# Integrated stress response (ISR) signaling pathway - Bifidobacterium longum subsp. longum KACC 91563
KEGG pathway blk04156
Organism: Bifidobacterium longum subsp. longum KACC 91563 (Prokaryotes > Bacteria > Actinomycetota > Bifidobacterium)
Projected from a reference pathway through KEGG orthologs, so not all of it need apply to this organism.
Class: Cellular Processes > Cell growth and death

## Genes
  BLNIAS_02643: chaperone DnaK [K04043]
  BLNIAS_00708: chaperonin GroEL [K04077; EC 5.6.1.7]
  BLNIAS_trna13: tRNA Met [K14230]
  BLNIAS_trna31: tRNA Met [K14230]
  BLNIAS_trna6: tRNA Met [K14230]
